Arginine biosynthesis - Fusobacterium polymorphum
KEGG pathway fpol00220
Organism: Fusobacterium polymorphum (Prokaryotes > Bacteria > Fusobacteriota > Fusobacterium)
Genes are placed on KEGG's reference pathway by orthology. The organism may not use every step.
Class: Metabolism > Amino acid metabolism

## Reactions
- Ammonia => L-Glutamine. ATP + L-Glutamate + Ammonia <=> ADP + Orthophosphate + L-Glutamine (R00253, EC 6.3.1.2). Catalysed by glutamine synthetase: glnA (ERS445057_00909).
- L-Glutamine => Carbamoyl phosphate. 2 ATP + L-Glutamine + HCO3- + H2O <=> 2 ADP + Orthophosphate + L-Glutamate + Carbamoyl phosphate (R00575, EC 6.3.5.5). Catalysed by carbamoyl-phosphate synthase large subunit: carB (ERS445057_01924); carbamoyl-phosphate synthase small subunit: carA (ERS445057_01925).
- L-Glutamate <=> Ammonia. L-Glutamate + NAD+ + H2O <=> 2-Oxoglutarate + Ammonia + NADH + H+ (R00243, EC 1.4.1.2). Catalysed by glutamate dehydrogenase: ERS445057_01812.
- L-Glutamine => Ammonia. L-Glutamine + H2O <=> L-Glutamate + Ammonia (R00256, EC 3.5.1.2, 6.3.5.5). Catalysed by glutaminase: glsA (ERS445057_02020); carbamoyl-phosphate synthase large subunit: carB; carbamoyl-phosphate synthase small subunit: carA.
- 2-Oxoglutarate => L-Glutamate. L-Aspartate + 2-Oxoglutarate <=> Oxaloacetate + L-Glutamate (R00355, EC 2.6.1.1). Catalysed by aspartate aminotransferase: ERS445057_01044.

## Compounds on the reference map, across all species
CO2; Ammonia; L-Glutamate; 2-Oxoglutarate; L-Aspartate; L-Arginine; L-Glutamine; L-Ornithine; Urea; Fumarate; Carbamoyl phosphate; HCO3-; L-Citrulline; N-Acetylornithine; N-Acetyl-L-glutamate; Urea-1-carboxylate; N-Acetyl-L-glutamate 5-semialdehyde; N-(L-Arginino)succinate; N-Acetyl-L-glutamate 5-phosphate; N-Acetyl-L-citrulline; LysW-L-glutamate; LysW-L-glutamyl 5-phosphate; LysW-L-glutamate 5-semialdehyde; LysW-L-ornithine

## Related pathways
- Citrate cycle (TCA cycle); Pyrimidine metabolism; Alanine, aspartate and glutamate metabolism; Arginine and proline metabolism; D-Amino acid metabolism; Nitrogen metabolism
